# fibromyalgia

Organism: Mus musculus
Source: Rat Genome Database disease ontology annotations
Evidence codes: ISO sequence orthology

A syndrome that is is characterized by chronic widespread musculoskeletal pain, fatigue, sleep disturbances, cognitive dysfunction and depression.

Genes annotated directly (4):
- Cat (catalase): ISO PMID:22532869
- Ccl2 (C-C motif chemokine ligand 2): ISO PMID:19924498
- Comt (catechol-O-methyltransferase): severity, ISO PMID:24762091
- Il1rn (interleukin 1 receptor antagonist): severity, ISO PMID:10341365

Further genes annotated to more specific terms (14):
- C3 (complement component 3)
- Cfb (complement factor B)
- Dock11 (dedicator of cytokinesis 11)
- Gstm1 (glutathione S-transferase, mu 1)
- H2-M2 (histocompatibility 2, M region locus 2)
- H2-Q4 (histocompatibility 2, Q region locus 4)
- Havcr2 (hepatitis A virus cellular receptor 2)
- Ikbkg (inhibitor of kappaB kinase gamma)
- Lta (lymphotoxin A)
- Otulin (OTU deubiquitinase with linear linkage specificity)
- Psmb8 (proteasome (prosome, macropain) subunit, beta type 8 (large multifunctional peptidase 7))
- Tnf (tumor necrosis factor)
- Tnfrsf13b (tumor necrosis factor receptor superfamily, member 13b)
- Vdr (vitamin D (1,25-dihydroxyvitamin D3) receptor)

Identifier: DOID:631
Synonyms: Diffuse Myofascial Pain Syndrome; fibromyalgia-fibromyositis syndrome; Fibromyalgias; Fibrositis; Muscular Rheumatism; Primary Fibromyalgia
Parent terms: is a muscular disease; is a rheumatic disease; is a syndrome; is a myositis
Child terms with annotated genes: panniculitis (14)
